Organism: Nonomuraea aridisoli. Proteins placed by automatic annotation (unreviewed entries).

Sub-pathway: 2-hydroxy-3-oxobutyl phosphate from D-ribulose 5-phosphate
Step 1 of 1: 3,4-dihydroxy-2-butanone-4-phosphate synthase (EC 4.1.99.12); GTP cyclohydrolase II (EC 3.5.4.25). Genes: ribBA (C1J01_33150, A0A2W2F9G5)
  D-ribulose 5-phosphate = (2S)-2-hydroxy-3-oxobutyl phosphate + formate + H(+) [RHEA:18457]
  GTP + 4 H2O = 2,5-diamino-6-hydroxy-4-(5-phosphoribosylamino)-pyrimidine + formate + 2 phosphate + 3 H(+) [RHEA:23704]

Sub-pathway: 5-amino-6-(D-ribitylamino)uracil from GTP
Step 2 of 4: diaminohydroxyphosphoribosylaminopyrimidine deaminase (EC 3.5.4.26); 5-amino-6-(5-phosphoribosylamino)uracil reductase (EC 1.1.1.193). Genes: ribD (C1J01_33135, A0A2W2DNV1)
  2,5-diamino-6-hydroxy-4-(5-phosphoribosylamino)-pyrimidine + H2O + H(+) = 5-amino-6-(5-phospho-D-ribosylamino)uracil + NH4(+) [RHEA:21868]
  5-amino-6-(5-phospho-D-ribitylamino)uracil + NADP(+) = 5-amino-6-(5-phospho-D-ribosylamino)uracil + NADPH + H(+) [RHEA:17845]

Sub-pathway: riboflavin from 2-hydroxy-3-oxobutyl phosphate and 5-amino-6-(D-ribitylamino)uracil
Step 1 of 2: 6,7-dimethyl-8-ribityllumazine synthase (EC 2.5.1.78). Genes: ribH (C1J01_33155, A0A2W2E539)
  (2S)-2-hydroxy-3-oxobutyl phosphate + 5-amino-6-(D-ribitylamino)uracil = 6,7-dimethyl-8-(1-D-ribityl)lumazine + phosphate + 2 H2O + H(+) [RHEA:26152]

Pathway: riboflavin biosynthesis (cofactor biosynthesis) in Nonomuraea aridisoli.
